Organism: Streptomyces violaceoruber. Proteins placed by automatic annotation (unreviewed entries).

Sub-pathway: isopentenyl diphosphate from 1-deoxy-D-xylulose 5-phosphate
Step 1 of 6: 1-deoxy-D-xylulose-5-phosphate reductoisomerase (EC 1.1.1.267). Genes: dxr (B1H20_26930, A0A1V0UMR4)
  2-C-methyl-D-erythritol 4-phosphate + NADP(+) = 1-deoxy-D-xylulose 5-phosphate + NADPH + H(+) [RHEA:13717]
Step 2 of 6: 2-C-methyl-D-erythritol 4-phosphate cytidylyltransferase (EC 2.7.7.60). Genes: ispD (B1H20_09990, A0A1V0U9D6), ispD (B1H20_19285, A0A1V0UDE5)
  2-C-methyl-D-erythritol 4-phosphate + CTP + H(+) = 4-CDP-2-C-methyl-D-erythritol + diphosphate [RHEA:13429]
Step 3 of 6: 4-(cytidine 5'-diphospho)-2-C-methyl-D-erythritol kinase (EC 2.7.1.148). Genes: ispE (B1H20_13065, A0A1V0UAT1)
  4-CDP-2-C-methyl-D-erythritol + ATP = 4-CDP-2-C-methyl-D-erythritol 2-phosphate + ADP + H(+) [RHEA:18437]
Step 4 of 6: 2-C-methyl-D-erythritol 2,4-cyclodiphosphate synthase (EC 4.6.1.12). Genes: ispF (B1H20_19290, A0A1V0UDT6)
  4-CDP-2-C-methyl-D-erythritol 2-phosphate = 2-C-methyl-D-erythritol 2,4-cyclic diphosphate + CMP [RHEA:23864]
Step 5 of 6: (E)-4-hydroxy-3-methylbut-2-enyl-diphosphate synthase (flavodoxin) (EC 1.17.7.3). Genes: ispG (B1H20_26940, A0A1V0UHB8)
  (2E)-4-hydroxy-3-methylbut-2-enyl diphosphate + oxidized [flavodoxin] + H2O + 2 H(+) = 2-C-methyl-D-erythritol 2,4-cyclic diphosphate + reduced [flavodoxin] [RHEA:43604]
Step 6 of 6: 4-hydroxy-3-methylbut-2-enyl diphosphate reductase (EC 1.17.7.4). Genes: ispH (B1H20_23640, A0A1V0UFN1)
  dimethylallyl diphosphate + 2 oxidized [2Fe-2S]-[ferredoxin] + H2O = (2E)-4-hydroxy-3-methylbut-2-enyl diphosphate + 2 reduced [2Fe-2S]-[ferredoxin] + 2 H(+) [RHEA:24825]
  isopentenyl diphosphate + 2 oxidized [2Fe-2S]-[ferredoxin] + H2O = (2E)-4-hydroxy-3-methylbut-2-enyl diphosphate + 2 reduced [2Fe-2S]-[ferredoxin] + 2 H(+) [RHEA:24488]

Pathway: isopentenyl diphosphate biosynthesis via DXP pathway (isoprenoid biosynthesis) in Streptomyces violaceoruber.
